A KEGG organism pathway
Organism: Streptomyces nodosus (Prokaryotes > Bacteria > Actinomycetota > Streptomyces)
Projected from a reference pathway through KEGG orthologs, so not all of it need apply to this organism.

Genes
* CP978_18155: undecaprenyl/decaprenyl-phosphate alpha-N-acetylglucosaminyl 1-phosphate transferase [K02851; EC 2.7.8.33, 2.7.8.35]
* CP978_23055: undecaprenyl-phosphate alpha-N-acetylglucosaminyl 1-phosphate transferase [K02851; EC 2.7.8.33, 2.7.8.35]

The pathway described above: Exopolysaccharide biosynthesis - Streptomyces nodosus
KEGG pathway snq00543
Class: Metabolism > Glycan biosynthesis and metabolism

Extracellular polysaccharides or exopolysaccharides (EPS) are diverse macromolecules synthesized by microorganisms and secreted into the surrounding environment. Major parts of biofilms for bacterial communities are formed by exopolysaccharides, such as colonic acid, alginate, Psl polysaccharide, poly-N-acetyl-glucosamine and vibrio polysaccharide. Other examples of EPSs include amylovoran and stewartan in plant-pathogenic bacteria, as well as industrially used xanthan.
